Organism: Oryza sativa ssp. japonica
Source: MapMan bin assignment (PLAZA 5.0)

Genes assigned to this bin (2):
- LOC4335673 (uncharacterized LOC4335673)
- LOC4344403 (uncharacterized LOC4344403)

MapMan bin: Cellular respiration > tricarboxylic acid cycle > 2-oxoglutarate dehydrogenase complex > component E1
Identifier: 2.3.4.1
Parent bin: Cellular respiration > tricarboxylic acid cycle > 2-oxoglutarate dehydrogenase complex
